# Propanoate metabolism - Mucilaginibacter gotjawali
KEGG pathway mgot00640
Organism: Mucilaginibacter gotjawali (Prokaryotes > Bacteria > Bacteroidota > Mucilaginibacter)
Derived from the reference map by orthology, which does not show that the pathway is active here.
Class: Metabolism > Carbohydrate metabolism

[Reactions]
* 3-Oxopropanoate => Acetyl-CoA. 3-Oxopropanoate + CoA + NAD+ <=> Acetyl-CoA + CO2 + NADH + H+ (R00705, EC 1.2.1.18, 1.2.1.27). Catalysed by malonate-semialdehyde dehydrogenase (acetylating) / methylmalonate-semialdehyde dehydrogenase: mmsA (MgSA37_01724).
* 3-Oxopropanoate => Acetyl-CoA. 3-Oxopropanoate + CoA + NADP+ <=> Acetyl-CoA + CO2 + NADPH + H+ (R00706, EC 1.2.1.18). Catalysed by malonate-semialdehyde dehydrogenase (acetylating) / methylmalonate-semialdehyde dehydrogenase: mmsA.
* Propanoyl-CoA => (S)-Methylmalonyl-CoA. ATP + Propanoyl-CoA + HCO3- <=> ADP + Orthophosphate + (S)-Methylmalonyl-CoA (R01859, EC 6.4.1.3). Catalysed by propionyl-CoA carboxylase beta subunit: accD5_1 (MgSA37_01067).
* (S)-Methylmalonyl-CoA <=> (R)-Methylmalonyl-CoA. (R)-Methylmalonyl-CoA <=> (S)-Methylmalonyl-CoA (R02765, EC 5.1.99.1). Catalysed by methylmalonyl-CoA/ethylmalonyl-CoA epimerase: MgSA37_02099.
* (R)-Methylmalonyl-CoA <=> Succinyl-CoA (R00833, EC 5.4.99.2). Catalysed by methylmalonyl-CoA mutase, N-terminal domain: scpA_1 (MgSA37_00294).
* 2-Oxobutanoate <=> Propanoyl-CoA. 2-Oxobutanoate + CoA <=> Propanoyl-CoA + Formate (R06987, EC 2.3.1.54). Catalysed by formate C-acetyltransferase: pflB (MgSA37_02428).
* Thiamin diphosphate + 2-Oxobutanoate => 2-(alpha-Hydroxypropyl)thiamine diphosphate. 2-Oxobutanoate + Thiamin diphosphate <=> 2-(alpha-Hydroxypropyl)thiamine diphosphate + CO2 (R10996, EC 1.2.4.4). Catalysed by 2-oxoisovalerate dehydrogenase E1 component: bfmBAB_1 (MgSA37_00323).
* 2-(alpha-Hydroxypropyl)thiamine diphosphate + Enzyme N6-(lipoyl)lysine <=> Enzyme N6-(S-propyldihydrolipoyl)lysine + Thiamin diphosphate (R10997, EC 1.2.4.4). Catalysed by 2-oxoisovalerate dehydrogenase E1 component: bfmBAB_1.
* Enzyme N6-(dihydrolipoyl)lysine => Enzyme N6-(lipoyl)lysine. Enzyme N6-(dihydrolipoyl)lysine + NAD+ <=> Enzyme N6-(lipoyl)lysine + NADH + H+ (R07618, EC 1.8.1.4). Catalysed by dihydrolipoyl dehydrogenase: lpd (MgSA37_01859).
* Acetyl-CoA => Malonyl-CoA. ATP + Acetyl-CoA + HCO3- <=> ADP + Orthophosphate + Malonyl-CoA (R00742, EC 6.4.1.2). Catalysed by acetyl-CoA carboxylase, biotin carboxylase subunit: accA1 (MgSA37_02149), accC (MgSA37_00314); acetyl-CoA carboxylase carboxyl transferase subunit alpha: accA (MgSA37_00983); acetyl-CoA carboxylase carboxyl transferase subunit beta: accD (MgSA37_03460); acetyl-CoA carboxylase biotin carboxyl carrier protein: accB (MgSA37_00313).
* (S)-Methylmalonate semialdehyde => Propanoyl-CoA. (S)-Methylmalonate semialdehyde + CoA + NAD+ <=> Propanoyl-CoA + CO2 + NADH + H+ (R00935, EC 1.2.1.27). Catalysed by malonate-semialdehyde dehydrogenase (acetylating) / methylmalonate-semialdehyde dehydrogenase: mmsA.
* Succinate <=> Succinyl-CoA. ATP + Succinate + CoA <=> ADP + Orthophosphate + Succinyl-CoA (R00405, EC 6.2.1.5). Catalysed by succinyl-CoA synthetase alpha subunit: sucD (MgSA37_04119); succinyl-CoA synthetase beta subunit: sucC (MgSA37_01813).
